Clusters of the STRING functional association network
Organism: Aegilops tauschii

Mixed, incl. NAC domain-containing protein SOG1-like, and GRAS domain family: A0A452XR11 (BURP domain-containing protein); A0A452YPQ5 (NAC domain-containing protein); A0A452ZED5 (LRRNT_2 domain-containing protein); A0A452ZQ18 (Expansin); A0A453AE89 (Dirigent protein); A0A453AS53 (Dirigent protein); A0A453B6G6 (Phytocyanin domain-containing protein); A0A453BRQ2 (FAS1 domain-containing protein); A0A453C7G0 (NAC domain-containing protein); A0A453C7H1 (NAC domain-containing protein); A0A453CE25 (Uncharacterized protein); A0A453D825 (Uncharacterized protein); A0A453DAZ0 (GRAS domain-containing protein); A0A453EL59 (Uncharacterized protein); A0A453F3R3 (Uncharacterized protein); A0A453G028 (NAC domain-containing protein); A0A453GH65 (Phytocyanin domain-containing protein); A0A453GPM3 (Uncharacterized protein); A0A453HSI2 (GRAS domain-containing protein); A0A453J3X2 (GRAS domain-containing protein); A0A453J465 (GRAS domain-containing protein); A0A453JD33 (NAC domain-containing protein); A0A453M6J9 (Uncharacterized protein); A0A453M7P3 (NAC domain-containing protein); A0A453M813 (Uncharacterized protein); A0A453MW74 (GRAS domain-containing protein); A0A453NCG6 (CASP-like protein); A0A453PGG9 (Phytocyanin domain-containing protein); A0A453QIV1 (NAC domain-containing protein); A0A453QZG6 (NAC domain-containing protein); A0A453R6A2 (NAC domain-containing protein); A0A453S712 (PEROXIDASE_4 domain-containing protein)
Clp protease, and Clp amino terminal domain, pathogenicity island component: A0A452XBV9 (Uncharacterized protein); A0A452XD67 (ATP-dependent Clp protease proteolytic subunit); A0A452YMD2 (ATP-dependent Clp protease proteolytic subunit); A0A452YRI3 (ATP-dependent Clp protease proteolytic subunit); A0A452ZNC0 (Uncharacterized protein); A0A453A3K7 (ATP-dependent Clp protease proteolytic subunit); A0A453A9K0 (ClpS domain-containing protein); A0A453ALJ2 (Lon protease homolog, mitochondrial); A0A453BVY5 (UVR domain-containing protein); A0A453BX31 (Uncharacterized protein); A0A453EQG5 (ATP-dependent Clp protease proteolytic subunit); A0A453EUV1 (ATP-dependent Clp protease proteolytic subunit); A0A453G6M8 (Uncharacterized protein); A0A453H346 (ATP-dependent Clp protease proteolytic subunit); A0A453H6Q0 (ATP-dependent Clp protease proteolytic subunit); A0A453I437 (ATP-dependent Clp protease proteolytic subunit); A0A453I8N9 (ATP-dependent Clp protease proteolytic subunit); A0A453III8 (Uncharacterized protein); A0A453JBW0 (Uncharacterized protein); A0A453K6L8 (UVR domain-containing protein); A0A453NI68 (Uncharacterized protein); A0A453P562 (ATP-dependent Clp protease proteolytic subunit); A0A453QJS2 (ATP-dependent Clp protease proteolytic subunit); A0A453RM01 (ATP-dependent Clp protease proteolytic subunit); A0A453T666 (Uncharacterized protein)
Mixed, incl. NAC domain-containing protein SOG1-like, and GRAS domain family: A0A452XR11 (BURP domain-containing protein); A0A452ZED5 (LRRNT_2 domain-containing protein); A0A452ZQ18 (Expansin); A0A453AE89 (Dirigent protein); A0A453AS53 (Dirigent protein); A0A453B6G6 (Phytocyanin domain-containing protein); A0A453BRQ2 (FAS1 domain-containing protein); A0A453C7H1 (NAC domain-containing protein); A0A453CE25 (Uncharacterized protein); A0A453D825 (Uncharacterized protein); A0A453F3R3 (Uncharacterized protein); A0A453G028 (NAC domain-containing protein); A0A453GH65 (Phytocyanin domain-containing protein); A0A453HSI2 (GRAS domain-containing protein); A0A453J3X2 (GRAS domain-containing protein); A0A453JD33 (NAC domain-containing protein); A0A453M6J9 (Uncharacterized protein); A0A453M7P3 (NAC domain-containing protein); A0A453M813 (Uncharacterized protein); A0A453MW74 (GRAS domain-containing protein); A0A453NCG6 (CASP-like protein); A0A453PGG9 (Phytocyanin domain-containing protein); A0A453QIV1 (NAC domain-containing protein); A0A453QZG6 (NAC domain-containing protein); A0A453S712 (PEROXIDASE_4 domain-containing protein)
Mostly uncharacterized, incl. Embryonic meristem initiation, and Transcription repressor KANADI: A0A452ZED5 (LRRNT_2 domain-containing protein); A0A452ZQ18 (Expansin); A0A453AE89 (Dirigent protein); A0A453B6G6 (Phytocyanin domain-containing protein); A0A453D825 (Uncharacterized protein); A0A453F3R3 (Uncharacterized protein); A0A453G028 (NAC domain-containing protein); A0A453J3X2 (GRAS domain-containing protein); A0A453JD33 (NAC domain-containing protein); A0A453M6J9 (Uncharacterized protein); A0A453M7P3 (NAC domain-containing protein); A0A453MW74 (GRAS domain-containing protein); A0A453NCG6 (CASP-like protein); A0A453QIV1 (NAC domain-containing protein); A0A453S712 (PEROXIDASE_4 domain-containing protein)
Mixed, incl. Embryonic meristem initiation, and Transcription repressor KANADI: A0A452ZED5 (LRRNT_2 domain-containing protein); A0A452ZQ18 (Expansin); A0A453D825 (Uncharacterized protein); A0A453G028 (NAC domain-containing protein); A0A453JD33 (NAC domain-containing protein); A0A453M7P3 (NAC domain-containing protein); A0A453S712 (PEROXIDASE_4 domain-containing protein)
Clp protease, and Clp amino terminal domain, pathogenicity island component: A0A452XBV9 (Uncharacterized protein); A0A452XD67 (ATP-dependent Clp protease proteolytic subunit); A0A452YMD2 (ATP-dependent Clp protease proteolytic subunit); A0A452YRI3 (ATP-dependent Clp protease proteolytic subunit); A0A452ZNC0 (Uncharacterized protein); A0A453A3K7 (ATP-dependent Clp protease proteolytic subunit); A0A453A9K0 (ClpS domain-containing protein); A0A453BX31 (Uncharacterized protein); A0A453EQG5 (ATP-dependent Clp protease proteolytic subunit); A0A453EUV1 (ATP-dependent Clp protease proteolytic subunit); A0A453H6Q0 (ATP-dependent Clp protease proteolytic subunit); A0A453I437 (ATP-dependent Clp protease proteolytic subunit); A0A453I8N9 (ATP-dependent Clp protease proteolytic subunit); A0A453III8 (Uncharacterized protein); A0A453JBW0 (Uncharacterized protein); A0A453K6L8 (UVR domain-containing protein); A0A453QJS2 (ATP-dependent Clp protease proteolytic subunit)
Mixed, incl. Exine, and Early nodulin-like protein domain: A0A452XR11 (BURP domain-containing protein); A0A453AS53 (Dirigent protein); A0A453BRQ2 (FAS1 domain-containing protein); A0A453C7H1 (NAC domain-containing protein); A0A453CE25 (Uncharacterized protein); A0A453GH65 (Phytocyanin domain-containing protein); A0A453HSI2 (GRAS domain-containing protein); A0A453M813 (Uncharacterized protein); A0A453PGG9 (Phytocyanin domain-containing protein); A0A453QZG6 (NAC domain-containing protein)
Mixed, incl. Exine, and Fasciclin-like arabinogalactan protein: A0A452XR11 (BURP domain-containing protein); A0A453BRQ2 (FAS1 domain-containing protein); A0A453CE25 (Uncharacterized protein); A0A453GH65 (Phytocyanin domain-containing protein); A0A453M813 (Uncharacterized protein)
Clp protease, and Clp protease, ATP-binding subunit ClpX: A0A452YRI3 (ATP-dependent Clp protease proteolytic subunit); A0A452ZNC0 (Uncharacterized protein); A0A453A3K7 (ATP-dependent Clp protease proteolytic subunit); A0A453A9K0 (ClpS domain-containing protein); A0A453EQG5 (ATP-dependent Clp protease proteolytic subunit); A0A453H6Q0 (ATP-dependent Clp protease proteolytic subunit); A0A453I437 (ATP-dependent Clp protease proteolytic subunit); A0A453I8N9 (ATP-dependent Clp protease proteolytic subunit); A0A453III8 (Uncharacterized protein); A0A453JBW0 (Uncharacterized protein); A0A453QJS2 (ATP-dependent Clp protease proteolytic subunit)
Mostly uncharacterized, incl. GPI-anchored protein LORELEI-like, and Plant non-specific lipid-transfer protein/Par allergen: A0A452XQV4 (AAI domain-containing protein); A0A452YKS4 (Uncharacterized protein); A0A452ZWE6 (Uncharacterized protein); A0A453BZM3 (LEA_2 domain-containing protein); A0A453D4J7 (Uncharacterized protein); A0A453D4K8 (Uncharacterized protein); A0A453D4T1 (Uncharacterized protein); A0A453D4U4 (Uncharacterized protein); A0A453D7F7 (Dirigent protein); A0A453DK03 (Uncharacterized protein); A0A453EE95 (Uncharacterized protein); A0A453EEY3 (Uncharacterized protein); A0A453EUV9 (DUF632 domain-containing protein); A0A453FU37 (Phytocyanin domain-containing protein); A0A453GFL4 (Uncharacterized protein); A0A453GJ36 (CASP-like protein); A0A453GPI2 (Uncharacterized protein); A0A453GPP2 (Uncharacterized protein); A0A453HL13 (Dirigent protein); A0A453I8W1 (Uncharacterized protein); A0A453KZ19 (Uncharacterized protein); A0A453LD95 (Uncharacterized protein); A0A453LGS2 (Uncharacterized protein); A0A453LKF3 (Bulb-type lectin domain-containing protein); A0A453LR48 (Auxin-responsive protein); A0A453LUH4 (Uncharacterized protein); A0A453LVI9 (Uncharacterized protein); A0A453LVP5 (Lipase_3 domain-containing protein); A0A453LVZ9 (N-acetyltransferase domain-containing protein); A0A453M1L3 (AAI domain-containing protein); A0A453MA15 (GRAS domain-containing protein); A0A453P662 (NAC domain-containing protein); A0A453PAI9 (AAI domain-containing protein); A0A453PFP5 (Uncharacterized protein); A0A453Q8N7 (Uncharacterized protein); A0A453QAH4 (NAC domain-containing protein); A0A453QDM5 (Methyltransferase); A0A453QQC8 (Uncharacterized protein); A0A453R735 (Uncharacterized protein); A0A453RB83 (Phytocyanin domain-containing protein); A0A453RQN5 (Uncharacterized protein); A0A453S1E8 (Uncharacterized protein); A0A453S9R6 (Uncharacterized protein)
Mostly uncharacterized, incl. Xylem development, and Putative S-adenosyl-L-methionine-dependent methyltransferase: A0A452XQV4 (AAI domain-containing protein); A0A452YKS4 (Uncharacterized protein); A0A453D4U4 (Uncharacterized protein); A0A453D7F7 (Dirigent protein); A0A453DK03 (Uncharacterized protein); A0A453EE95 (Uncharacterized protein); A0A453EEY3 (Uncharacterized protein); A0A453EUV9 (DUF632 domain-containing protein); A0A453GPI2 (Uncharacterized protein); A0A453HL13 (Dirigent protein); A0A453I8W1 (Uncharacterized protein); A0A453LKF3 (Bulb-type lectin domain-containing protein); A0A453LUH4 (Uncharacterized protein); A0A453LVI9 (Uncharacterized protein); A0A453LVP5 (Lipase_3 domain-containing protein); A0A453MA15 (GRAS domain-containing protein); A0A453P662 (NAC domain-containing protein); A0A453Q8N7 (Uncharacterized protein); A0A453QAH4 (NAC domain-containing protein); A0A453QDM5 (Methyltransferase); A0A453QQC8 (Uncharacterized protein); A0A453R735 (Uncharacterized protein); A0A453RB83 (Phytocyanin domain-containing protein); A0A453S1E8 (Uncharacterized protein)
Mostly uncharacterized, incl. Putative S-adenosyl-L-methionine-dependent methyltransferase, and GPI-anchored protein LORELEI-like: A0A452XQV4 (AAI domain-containing protein); A0A452YKS4 (Uncharacterized protein); A0A453DK03 (Uncharacterized protein); A0A453EE95 (Uncharacterized protein); A0A453EEY3 (Uncharacterized protein); A0A453EUV9 (DUF632 domain-containing protein); A0A453GPI2 (Uncharacterized protein); A0A453HL13 (Dirigent protein); A0A453I8W1 (Uncharacterized protein); A0A453LKF3 (Bulb-type lectin domain-containing protein); A0A453LUH4 (Uncharacterized protein); A0A453LVI9 (Uncharacterized protein); A0A453LVP5 (Lipase_3 domain-containing protein); A0A453MA15 (GRAS domain-containing protein); A0A453Q8N7 (Uncharacterized protein); A0A453QAH4 (NAC domain-containing protein); A0A453QDM5 (Methyltransferase); A0A453QQC8 (Uncharacterized protein); A0A453S1E8 (Uncharacterized protein)
Mostly uncharacterized, incl. Putative S-adenosyl-L-methionine-dependent methyltransferase, and GPI-anchored protein LORELEI-like: A0A452YKS4 (Uncharacterized protein); A0A453DK03 (Uncharacterized protein); A0A453EE95 (Uncharacterized protein); A0A453EEY3 (Uncharacterized protein); A0A453GPI2 (Uncharacterized protein); A0A453I8W1 (Uncharacterized protein); A0A453LVP5 (Lipase_3 domain-containing protein); A0A453MA15 (GRAS domain-containing protein); A0A453QAH4 (NAC domain-containing protein); A0A453QDM5 (Methyltransferase); A0A453QQC8 (Uncharacterized protein); A0A453S1E8 (Uncharacterized protein)
Mixed, incl. Putative S-adenosyl-L-methionine-dependent methyltransferase, and GPI-anchored protein LORELEI-like: A0A453EEY3 (Uncharacterized protein); A0A453GPI2 (Uncharacterized protein); A0A453I8W1 (Uncharacterized protein); A0A453MA15 (GRAS domain-containing protein); A0A453QDM5 (Methyltransferase); A0A453S1E8 (Uncharacterized protein)
Mixed, incl. Domain of unknown function DUF632, and Plant non-specific lipid-transfer protein/Par allergen: A0A452XQV4 (AAI domain-containing protein); A0A453EUV9 (DUF632 domain-containing protein); A0A453HL13 (Dirigent protein); A0A453LKF3 (Bulb-type lectin domain-containing protein); A0A453LUH4 (Uncharacterized protein); A0A453LVI9 (Uncharacterized protein); A0A453Q8N7 (Uncharacterized protein)
Endopeptidase Clp complex: A0A452ZNC0 (Uncharacterized protein); A0A453A3K7 (ATP-dependent Clp protease proteolytic subunit); A0A453EQG5 (ATP-dependent Clp protease proteolytic subunit); A0A453I437 (ATP-dependent Clp protease proteolytic subunit); A0A453QJS2 (ATP-dependent Clp protease proteolytic subunit)
Mixed, incl. Plantacyanin, and Xylem development: A0A453D4U4 (Uncharacterized protein); A0A453D7F7 (Dirigent protein); A0A453P662 (NAC domain-containing protein); A0A453R735 (Uncharacterized protein); A0A453RB83 (Phytocyanin domain-containing protein)
Mixed, incl. GPI-anchored protein LORELEI-like, and Adaptor protein Cbl, N-terminal domain superfamily: A0A453BZM3 (LEA_2 domain-containing protein); A0A453D4K8 (Uncharacterized protein); A0A453D4T1 (Uncharacterized protein); A0A453FU37 (Phytocyanin domain-containing protein); A0A453GFL4 (Uncharacterized protein); A0A453GJ36 (CASP-like protein); A0A453GPP2 (Uncharacterized protein); A0A453LD95 (Uncharacterized protein); A0A453LGS2 (Uncharacterized protein); A0A453LR48 (Auxin-responsive protein); A0A453M1L3 (AAI domain-containing protein); A0A453PAI9 (AAI domain-containing protein); A0A453PFP5 (Uncharacterized protein); A0A453RQN5 (Uncharacterized protein); A0A453S9R6 (Uncharacterized protein)
Mixed, incl. Armadillo/beta-catenin-like repeat, and Adaptor protein Cbl, N-terminal domain superfamily: A0A453BZM3 (LEA_2 domain-containing protein); A0A453D4T1 (Uncharacterized protein); A0A453GFL4 (Uncharacterized protein); A0A453M1L3 (AAI domain-containing protein); A0A453RQN5 (Uncharacterized protein)
Mixed, incl. GPI-anchored protein LORELEI-like, and DESIGUAL/Modifying wall lignin-1/2: A0A453D4K8 (Uncharacterized protein); A0A453FU37 (Phytocyanin domain-containing protein); A0A453LGS2 (Uncharacterized protein); A0A453LR48 (Auxin-responsive protein); A0A453PAI9 (AAI domain-containing protein); A0A453PFP5 (Uncharacterized protein); A0A453S9R6 (Uncharacterized protein)
Mixed, incl. Xenobiotic catabolic process, and Zeatin biosynthesis: A0A452ZGH0 (Uncharacterized protein); A0A453N2N8 (Uncharacterized protein); A0A453NFE5 (PEROXIDASE_4 domain-containing protein); A0A453S0M0 (Uncharacterized protein); A0A453T438 (Uncharacterized protein)
Mixed, incl. Anther wall tapetum cell fate specification, and Arbuscular mycorrhizal association: A0A452Y508 (Uncharacterized protein); A0A452Y8G0 (PlsC domain-containing protein); A0A452ZGH9 (GRAS domain-containing protein); A0A453CHW3 (Uncharacterized protein); A0A453MHV0 (NAC domain-containing protein); A0A453RYW4 (NAC domain-containing protein)
Mixed, incl. Early nodulin-like protein domain, and NAC domain-containing protein SOG1-like: A0A453EQD3 (Phytocyanin domain-containing protein); A0A453LSZ4 (Dirigent protein); A0A453M1L7 (AAI domain-containing protein); A0A453NRS6 (CASP-like protein); A0A453NZF5 (NAC domain-containing protein)
Mostly uncharacterized, incl. F-box protein AUF1-like, and D-mannose binding lectin: A0A452XRS3 (Uncharacterized protein); A0A452ZE03 (Uncharacterized protein); A0A453AA99 (Terpene_synth_C domain-containing protein); A0A453I9C3 (Uncharacterized protein); A0A453IRS2 (DOMON domain-containing protein); A0A453J6F9 (Uncharacterized protein); A0A453KBY8 (GRAS domain-containing protein); A0A453LK53 (Apple domain-containing protein); A0A453Q1T5 (Uncharacterized protein); A0A453QZ85 (Bulb-type lectin domain-containing protein); A0A453T2H8 (Uncharacterized protein)
Mixed, incl. F-box protein AUF1-like, and Protein of unknown function DUF3511: A0A452XRS3 (Uncharacterized protein); A0A452ZE03 (Uncharacterized protein); A0A453I9C3 (Uncharacterized protein); A0A453J6F9 (Uncharacterized protein); A0A453KBY8 (GRAS domain-containing protein)
Mostly uncharacterized, incl. Bundle sheath cell fate specification, and Epidermal cell fate specification: A0A452ZCI3 (Uncharacterized protein); A0A452ZLQ9 (KIX_2 domain-containing protein); A0A453B934 (GRAS domain-containing protein); A0A453DKY3 (bHLH-MYC_N domain-containing protein); A0A453F2H5 (SANT domain-containing protein); A0A453GFM1 (Uncharacterized protein); A0A453HF67 (Uncharacterized protein); A0A453J880 (CASP-like protein); A0A453LI99 (NAC domain-containing protein); A0A453LKT4 (NAC domain-containing protein); A0A453LWU0 (BTB domain-containing protein); A0A453P0C8 (Ubiquitin-like domain-containing protein); A0A453P8R5 (Uncharacterized protein)
Mixed, incl. Bundle sheath cell fate specification, and BTB/POZ domain-containing protein: A0A453B934 (GRAS domain-containing protein); A0A453HF67 (Uncharacterized protein); A0A453LI99 (NAC domain-containing protein); A0A453LWU0 (BTB domain-containing protein); A0A453P8R5 (Uncharacterized protein)
Mixed, incl. Epidermal cell fate specification, and Coactivator CBP, KIX domain superfamily: A0A452ZLQ9 (KIX_2 domain-containing protein); A0A453DKY3 (bHLH-MYC_N domain-containing protein); A0A453F2H5 (SANT domain-containing protein); A0A453GFM1 (Uncharacterized protein); A0A453P0C8 (Ubiquitin-like domain-containing protein)
Mixed, incl. Small auxin-up RNA, and GAGA binding protein-like family: A0A452XEQ3 (Uncharacterized protein); A0A452XGK9 (Uncharacterized protein); A0A452Y545 (Uncharacterized protein); A0A452Y6S8 (Uncharacterized protein); A0A452YK24 (C2H2-type domain-containing protein); A0A452Z7K6 (OVATE domain-containing protein); A0A452Z7M6 (Uncharacterized protein); A0A452ZZ89 (Uncharacterized protein); A0A453AFG0 (NAC domain-containing protein); A0A453AJF3 (Uncharacterized protein); A0A453AT20 (Lectin_legB domain-containing protein); A0A453B6G1 (GRAS domain-containing protein); A0A453BQW5 (Uncharacterized protein); A0A453C0V3 (NAC domain-containing protein); A0A453CMU9 (DUF632 domain-containing protein); A0A453CST4 (Uncharacterized protein); A0A453D4D8 (Uncharacterized protein); A0A453D4N7 (Uncharacterized protein); A0A453D4U5 (Uncharacterized protein); A0A453DF80 (CASP-like protein); A0A453FWR0 (GRAS domain-containing protein); A0A453G6H7 (NAC domain-containing protein); A0A453G7A0 (GRAS domain-containing protein); A0A453GAD3 (Cystatin domain-containing protein); A0A453IJT4 (Uncharacterized protein); A0A453IP98 (N-acetyltransferase domain-containing protein); A0A453IRR2 (DOMON domain-containing protein); A0A453J6S3 (NAC domain-containing protein); A0A453JHF0 (Uncharacterized protein); A0A453KRJ2 (Uncharacterized protein); A0A453KYE5 (NAC domain-containing protein); A0A453L6W4 (DOMON domain-containing protein); A0A453M6V2 (NAC domain-containing protein); A0A453MA20 (F-box domain-containing protein); A0A453P656 (Uncharacterized protein); A0A453PF55 (Uncharacterized protein); A0A453PKN7 (Uncharacterized protein); A0A453QBA1 (GRAS domain-containing protein); A0A453QCT4 (Uncharacterized protein); A0A453QIA3 (Uncharacterized protein); A0A453QJ47 (Uncharacterized protein); A0A453QL03 (Uncharacterized protein); A0A453SAT5 (Uncharacterized protein); A0A453SDC7 (NAC domain-containing protein); A0A453SJ43 (Glycosyltransferase family 92 protein); A0A453T4R9 (N-acetyltransferase domain-containing protein); A0A453TBP7 (BURP domain-containing protein)
Mixed, incl. GAGA binding protein-like family, and Small auxin-up RNA: A0A452XEQ3 (Uncharacterized protein); A0A452XGK9 (Uncharacterized protein); A0A452Y545 (Uncharacterized protein); A0A452Z7M6 (Uncharacterized protein); A0A453AFG0 (NAC domain-containing protein); A0A453AJF3 (Uncharacterized protein); A0A453B6G1 (GRAS domain-containing protein); A0A453BQW5 (Uncharacterized protein); A0A453C0V3 (NAC domain-containing protein); A0A453CST4 (Uncharacterized protein); A0A453D4D8 (Uncharacterized protein); A0A453D4N7 (Uncharacterized protein); A0A453DF80 (CASP-like protein); A0A453G7A0 (GRAS domain-containing protein); A0A453GAD3 (Cystatin domain-containing protein); A0A453IJT4 (Uncharacterized protein); A0A453IP98 (N-acetyltransferase domain-containing protein); A0A453KYE5 (NAC domain-containing protein); A0A453M6V2 (NAC domain-containing protein); A0A453PKN7 (Uncharacterized protein); A0A453QBA1 (GRAS domain-containing protein); A0A453QCT4 (Uncharacterized protein); A0A453QIA3 (Uncharacterized protein); A0A453QJ47 (Uncharacterized protein); A0A453QL03 (Uncharacterized protein); A0A453SAT5 (Uncharacterized protein); A0A453SDC7 (NAC domain-containing protein); A0A453SJ43 (Glycosyltransferase family 92 protein); A0A453T4R9 (N-acetyltransferase domain-containing protein)
Mixed, incl. Acetyltransferase (GNAT) family, and Small auxin-up RNA: A0A452XEQ3 (Uncharacterized protein); A0A452XGK9 (Uncharacterized protein); A0A452Y545 (Uncharacterized protein); A0A452Z7M6 (Uncharacterized protein); A0A453AFG0 (NAC domain-containing protein); A0A453AJF3 (Uncharacterized protein); A0A453BQW5 (Uncharacterized protein); A0A453C0V3 (NAC domain-containing protein); A0A453CST4 (Uncharacterized protein); A0A453D4N7 (Uncharacterized protein); A0A453DF80 (CASP-like protein); A0A453G7A0 (GRAS domain-containing protein); A0A453GAD3 (Cystatin domain-containing protein); A0A453IJT4 (Uncharacterized protein); A0A453IP98 (N-acetyltransferase domain-containing protein); A0A453M6V2 (NAC domain-containing protein); A0A453PKN7 (Uncharacterized protein); A0A453QCT4 (Uncharacterized protein); A0A453QIA3 (Uncharacterized protein); A0A453QL03 (Uncharacterized protein); A0A453SAT5 (Uncharacterized protein); A0A453SDC7 (NAC domain-containing protein); A0A453T4R9 (N-acetyltransferase domain-containing protein)
Mostly uncharacterized, incl. Acetyltransferase (GNAT) family, and CASP-like protein 5: A0A452XGK9 (Uncharacterized protein); A0A452Y545 (Uncharacterized protein); A0A453AFG0 (NAC domain-containing protein); A0A453AJF3 (Uncharacterized protein); A0A453C0V3 (NAC domain-containing protein); A0A453D4N7 (Uncharacterized protein); A0A453DF80 (CASP-like protein); A0A453GAD3 (Cystatin domain-containing protein); A0A453M6V2 (NAC domain-containing protein); A0A453QIA3 (Uncharacterized protein); A0A453QL03 (Uncharacterized protein); A0A453SDC7 (NAC domain-containing protein); A0A453T4R9 (N-acetyltransferase domain-containing protein)
Mixed, incl. CASP-like protein 5, and Mature ribosome assembly: A0A452Y545 (Uncharacterized protein); A0A453AFG0 (NAC domain-containing protein); A0A453AJF3 (Uncharacterized protein); A0A453D4N7 (Uncharacterized protein); A0A453DF80 (CASP-like protein); A0A453QL03 (Uncharacterized protein)
Mixed, incl. GAGA binding protein-like family, and Uncharacterized GPI-anchored protein At1g61900-lke: A0A452XEQ3 (Uncharacterized protein); A0A452Z7M6 (Uncharacterized protein); A0A453BQW5 (Uncharacterized protein); A0A453CST4 (Uncharacterized protein); A0A453G7A0 (GRAS domain-containing protein); A0A453IJT4 (Uncharacterized protein); A0A453IP98 (N-acetyltransferase domain-containing protein); A0A453PKN7 (Uncharacterized protein); A0A453QCT4 (Uncharacterized protein); A0A453SAT5 (Uncharacterized protein)
Mixed, incl. GAGA binding protein-like family, and Uncharacterized GPI-anchored protein At1g61900-lke: A0A452XEQ3 (Uncharacterized protein); A0A453BQW5 (Uncharacterized protein); A0A453G7A0 (GRAS domain-containing protein); A0A453IJT4 (Uncharacterized protein); A0A453QCT4 (Uncharacterized protein)
Acetyltransferase (GNAT) family, and Small auxin-up RNA: A0A452Z7M6 (Uncharacterized protein); A0A453CST4 (Uncharacterized protein); A0A453IP98 (N-acetyltransferase domain-containing protein); A0A453PKN7 (Uncharacterized protein); A0A453SAT5 (Uncharacterized protein)
Mostly uncharacterized, incl. AIR12, DOMON domain, and Uncharacterized protein At1g76660-like: A0A452Y6S8 (Uncharacterized protein); A0A452YK24 (C2H2-type domain-containing protein); A0A452Z7K6 (OVATE domain-containing protein); A0A452ZZ89 (Uncharacterized protein); A0A453AT20 (Lectin_legB domain-containing protein); A0A453CMU9 (DUF632 domain-containing protein); A0A453D4U5 (Uncharacterized protein); A0A453FWR0 (GRAS domain-containing protein); A0A453G6H7 (NAC domain-containing protein); A0A453IRR2 (DOMON domain-containing protein); A0A453J6S3 (NAC domain-containing protein); A0A453JHF0 (Uncharacterized protein); A0A453KRJ2 (Uncharacterized protein); A0A453L6W4 (DOMON domain-containing protein); A0A453MA20 (F-box domain-containing protein); A0A453P656 (Uncharacterized protein); A0A453PF55 (Uncharacterized protein); A0A453TBP7 (BURP domain-containing protein)
